One subsystem of EMBL GEMs Micromonospora rosaria DSM 803, a genome-scale metabolic model of Micromonospora rosaria DSM 803: 36 reactions and 18 genes.
The model file names no subsystems; reactions are grouped by the subsystem or pathway that their identifiers have in BiGG, VMH, KEGG or MetaCyc, so a group may be only a fragment of its pathway.

1. Cuprous Oxidase (Cu+1), EC 1.16.3
   4 Cu+ + 4 H+ + O2 => 4 Cu2+ + 2 H2O  (periplasm)
   Genes: WP_067359457.1

2. Copper transport in via permease (no H+)
   Cu2+ [periplasm] => Cu2+ [cytosol]

3. Copper (Cu+2) ABC transporter (periplasm), EC 3.6.3.4
   ATP [cytosol] + Cu2+ [cytosol] + H2O [cytosol] => ADP [cytosol] + H+ [cytosol] + Phosphate [cytosol] + Cu2+ [periplasm]
   Genes: WP_067359429.1

4. Glycosyl transferase
   Enterochelin + UDPglucose => H+ + UDP + Enterobactin monoglycosylated  (cytosol)
   Genes: WP_067359395.1

5. Glycosyl transferase
   UDPglucose + Enterobactin monoglycosylated => H+ + UDP + Salmochelin-S4  (cytosol)
   Genes: WP_067359395.1

6. FMNH2-dependent monooxygenase, EC 1.14.14.5
   Reduced FMN + Isethionic acid + O2 => FMN + Glycolaldehyde + H+ + H2O + Sulfite  (cytosol)
   Genes: WP_067364776.1

7. FMNH2-dependent monooxygenase (methanesulfonate), EC 1.14.14.5
   Reduced FMN + Methanesulfonate + O2 => Formaldehyde + FMN + H+ + H2O + Sulfite  (cytosol)
   Genes: WP_067364776.1

8. FMNH2-dependent monooxygenase (ethanesulfonate)
   Ethanesulfonate + Reduced FMN + O2 => Acetaldehyde + FMN + H+ + H2O + Sulfite  (cytosol)
   Genes: WP_067364776.1

9. FMNH2-dependent monooxygenase (butanesulfonate), EC 1.14.14.5
   Butanesulfonate + Reduced FMN + O2 => Butanal + FMN + H+ + H2O + Sulfite  (cytosol)
   Genes: WP_067364776.1

10. FMNH2-dependent monooxygenase (sulfoacetate)
   Reduced FMN + O2 + Sulfoacetate => FMN + Glyoxylate + H+ + H2O + Sulfite  (cytosol)
   Genes: WP_067364776.1

11. Enterochelin transport (secretion periplasm)
   Enterochelin [periplasm] + H+ [periplasm] => H+ [cytosol] + Enterochelin [extracellular space]

12. Ferroxidase, EC 1.16.3.1
   4 Fe2+ + 4 H+ + O2 => 4 Fe3+ + 2 H2O  (periplasm)
   Genes: WP_067359457.1

13. Mercury (Hg+2) ABC transporter (periplasm)
   ATP [cytosol] + H2O [cytosol] + Hg2+ [cytosol] => ADP [cytosol] + H+ [cytosol] + Phosphate [cytosol] + Hg2+ [periplasm]
   Genes: WP_067359429.1

14. Magnesium (Mg+2) ABC transporter (ubtake, periplasm), EC 3.6.3.2
   ATP [cytosol] + H2O [cytosol] + Magnesium [periplasm] => ADP [cytosol] + H+ [cytosol] + Magnesium [cytosol] + Phosphate [cytosol]
   Genes: WP_067359448.1

15. Manganese (Mn+2) transport out via proton antiport (periplasm)
   Mn2+ [cytosol] + H+ [periplasm] => H+ [cytosol] + Mn2+ [periplasm]
   Genes: WP_067362104.1

16. Sodium proton antiporter (H:NA is 2) (periplasm)
   Sodium [cytosol] + 2 H+ [periplasm] => 2 H+ [cytosol] + Sodium [periplasm]
   Genes: WP_067373860.1

17. Sodium transport out via proton antiport (cytoplasm to periplasm)
   Sodium [cytosol] + H+ [periplasm] => H+ [cytosol] + Sodium [periplasm]
   Genes: WP_067370298.1

18. Ammonia reversible transport (periplasm)
   Ammonium [periplasm] <=> Ammonium [cytosol]
   Genes: none (spontaneous)

19. O2 transport via diffusion (periplasm)
   O2 [periplasm] <=> O2 [cytosol]
   Genes: none (spontaneous)

20. Phosphate reversible transport via symport (periplasm)
   H+ [periplasm] + Phosphate [periplasm] <=> H+ [cytosol] + Phosphate [cytosol]
   Genes: WP_067362788.1

21. Phosphate transport via ABC system (uptake, periplasm), EC 3.6.3.27
   ATP [cytosol] + H2O [cytosol] + Phosphate [periplasm] => ADP [cytosol] + H+ [cytosol] + 2 Phosphate [cytosol]
   Genes: WP_067362773.1 and WP_067362779.1 and WP_067362878.1 and WP_083978354.1

22. Salmochelin S4 transport secretion periplasm
   H+ [periplasm] + Salmochelin-S4 [periplasm] => H+ [cytosol] + Salmochelin-S4 [extracellular space]

23. Cadmium (Cd+2) ABC transporter (periplasm), EC 3.6.3.46
   ATP [cytosol] + Cadmium [cytosol] + H2O [cytosol] => ADP [cytosol] + H+ [cytosol] + Phosphate [cytosol] + Cadmium [periplasm]
   Genes: WP_067359429.1

24. Cadmium (+2) transport in via permease (no H+)
   Cadmium [periplasm] => Cadmium [cytosol]

25. Cadmium (Cd+2) transport out via proton antiport (periplasm)
   Cadmium [cytosol] + H+ [periplasm] => H+ [cytosol] + Cadmium [periplasm]
   Genes: WP_067362104.1

26. Cobalt (Co+2) ABC transporter (periplasm)
   ATP [cytosol] + Co2+ [cytosol] + H2O [cytosol] => ADP [cytosol] + H+ [cytosol] + Phosphate [cytosol] + Co2+ [periplasm]
   Genes: WP_067359429.1

27. Cobalt transport in via permease (no H+)
   Co2+ [periplasm] => Co2+ [cytosol]

28. Cobalt (Co+2) transport out via proton antiport (periplasm)
   Co2+ [cytosol] + H+ [periplasm] => H+ [cytosol] + Co2+ [periplasm]
   Genes: WP_067362104.1

29. Potassium transport in via proton symport (periplasm)
   H+ [periplasm] + Potassium [periplasm] => H+ [cytosol] + Potassium [cytosol]
   Genes: WP_067359364.1 or WP_067365162.1

30. Potassium transport out via proton antiport (periplasm)
   Potassium [cytosol] + H+ [periplasm] => H+ [cytosol] + Potassium [periplasm]
   Genes: WP_067370298.1

31. Nickle (Ni+2) ABC transporter (periplasm), EC 3.6.3.24
   ATP [cytosol] + H2O [cytosol] + Nickel [cytosol] => ADP [cytosol] + H+ [cytosol] + Phosphate [cytosol] + Nickel [periplasm]
   Genes: WP_067359429.1

32. Nickel transport via ABC system (uptake, periplasm), EC 3.6.3.24
   ATP [cytosol] + H2O [cytosol] + Nickel [periplasm] => ADP [cytosol] + H+ [cytosol] + Nickel [cytosol] + Phosphate [cytosol]
   Genes: WP_067361259.1 and WP_067361261.1 and WP_067361267.1

33. Nickle (Ni+2) transport out via proton antiport (periplasm)
   Nickel [cytosol] + H+ [periplasm] => H+ [cytosol] + Nickel [periplasm]
   Genes: WP_067362104.1

34. Zinc (Zn+2) ABC transporter, efflux (periplasm), EC 3.6.3.5
   ATP [cytosol] + H2O [cytosol] + Zinc [cytosol] => ADP [cytosol] + H+ [cytosol] + Phosphate [cytosol] + Zinc [periplasm]
   Genes: WP_067359429.1

35. Zinc transport in via permease (no H+)
   Zinc [periplasm] => Zinc [cytosol]

36. Zinc (Zn+2) transport out via proton antiport (periplasm)
   Zinc [cytosol] + H+ [periplasm] => H+ [cytosol] + Zinc [periplasm]
   Genes: WP_067362104.1

Subsystem: Inorganic Ion Transport and Metabolism